One subsystem of Path2Models BMID000000141354, a genome-scale metabolic model of Drosophila pseudoobscura pseudoobscura: 23 reactions and 20 genes.
The model assigns no subsystems; reactions are grouped by the KEGG pathway of their KEGG reaction, so a group may be only a fragment of its pathway. Arrows are two-way because the pipeline did not curate directions.

1. dihydrofolate:NADP+ oxidoreductase, EC 1.5.1.3
   H(+) + NADPH + folate <-> dihydrofolate(2-) + NADP(+)  (intracellular)
   Genes: Dpse_GA13324

2. 5,6,7,8-tetrahydrofolate:NAD+ oxidoreductase, EC 1.5.1.3
   H(+) + NADH(2-) + dihydrofolate(2-) <-> (6S)-5,6,7,8-tetrahydrofolate + NAD(+)  (intracellular)
   Genes: Dpse_GA13324

3. dihydrofolate:NAD+ oxidoreductase, EC 1.5.1.3
   H(+) + NADH(2-) + folate <-> dihydrofolate(2-) + NAD(+)  (intracellular)
   Genes: Dpse_GA13324

4. 5,6,7,8-tetrahydrofolate:NADP+ oxidoreductase, EC 1.5.1.3
   H(+) + dihydrofolate(2-) + NADPH <-> NADP(+) + (6S)-5,6,7,8-tetrahydrofolate  (intracellular)
   Genes: Dpse_GA13324

5. 5,6,7,8-tetrahydrofolate:NADP+ oxidoreductase, EC 1.5.1.3
   2 H(+) + 2 NADPH + folate <-> 2 NADP(+) + (6S)-5,6,7,8-tetrahydrofolate  (intracellular)
   Genes: Dpse_GA13324

6. 6-Lactoyl-5,6,7,8-tetrahydropterin:NADP+ 2'-oxidoreductase, EC 1.1.1.153, 1.1.1.220
   H(+) + 6-pyruvoyl-5,6,7,8-tetrahydropterin + NADPH <-> 6-lactoyl-5,6,7,8-tetrahydropterin + NADP(+)  (intracellular)
   Genes: Dpse_GA11411

7. Tetrahydrobiopterin:NADP+ oxidoreductase, EC 1.1.1.153, 1.1.1.325
   5,6,7,8-tetrahydrobiopterin + NADP(+) <-> H(+) + 6-lactoyl-5,6,7,8-tetrahydropterin + NADPH  (intracellular)
   Genes: Dpse_GA11411

8. 5,6,7,8-tetrahydrobiopterin:NADP+ oxidoreductase, EC 1.14.16.1, 1.5.1.3, 1.5.1.34
   5,6,7,8-tetrahydrobiopterin + NADP(+) <-> H(+) + D-erythro-7,8-dihydrobiopterin + NADPH  (intracellular)
   Genes: Dpse_GA18340

9. 5,6,7,8-tetrahydrobiopterin:NAD+ oxidoreductase, EC 1.5.1.34
   5,6,7,8-tetrahydrobiopterin + NAD(+) <-> H(+) + NADH(2-) + D-erythro-7,8-dihydrobiopterin  (intracellular)
   Genes: Dpse_GA18340

10. 5,6,7,8-tetrahydrofolate:NAD+ oxidoreductase, EC 1.5.1.3
   2 H(+) + 2 NADH(2-) + folate <-> (6S)-5,6,7,8-tetrahydrofolate + 2 NAD(+)  (intracellular)
   Genes: Dpse_GA13324

11. Tetrahydrofolate:L-glutamate gamma-ligase (ADP-forming), EC 6.3.2.17
   ATP + (6S)-5,6,7,8-tetrahydrofolate + L-glutamate <-> a tetrahydrofolate-glutamate + ADP + phosphate  (intracellular)
   Genes: Dpse_GA15391

12. tetrahydropteroyl-poly-gamma-glutamate gamma-glutamylhydrolase, EC 3.4.19.9
   (6S)-5,6,7,8-tetrahydrofolate + L-glutamate <-> Tetrahydrofolyl-[Glu](n) + H2O  (intracellular)
   Genes: Dpse_GA16720

13. Tetrahydrofolyl-[Glu](n):L-glutamate gamma-ligase (ADP-forming), EC 6.3.2.17
   Tetrahydrofolyl-[Glu](n) + ATP + L-glutamate <-> Tetrahydrofolyl-[Glu](n) + ADP + phosphate  (intracellular)
   Genes: Dpse_GA15391

14. 7,8-dihydropteroate:L-glutamate ligase (ADP-forming), EC 6.3.2.12, 6.3.2.17
   H(+) + dihydrofolate(2-) + ADP + phosphate <-> ATP + L-glutamate + 7,8-dihydropteroate  (intracellular)
   Genes: Dpse_GA15391

15. GTP 8,9-hydrolase, EC 3.5.4.16
   H(+) + H2O + GTP <-> Formamidopyrimidine nucleoside triphosphate  (intracellular)
   Genes: Dpse_GA25103

16. formamidopyrimidine nucleoside triphosphate amidohydrolase, EC 3.5.4.16
   H2O + Formamidopyrimidine nucleoside triphosphate <-> 2 H(+) + formate + triaminopyrimidine triphosphate  (intracellular)
   Genes: Dpse_GA25103

17. 2,5-Diaminopyrimidine nucleoside triphosphate mutase, EC 3.5.4.16
   H(+) + triaminopyrimidine triphosphate <-> 2,5-Diamino-6-(5'-triphosphoryl-3',4'-trihydroxy-2'-oxopentyl)- amino-4-oxopyrimidine  (intracellular)
   Genes: Dpse_GA25103

18. 2-Amino-4-hydroxy-6-(erythro-1,2,3-trihydroxypropyl) dihydropteridine triphosphate hydrolase, EC 3.5.4.16
   H(+) + H2O + 7,8-dihydroneopterin 3'-triphosphate(4-) <-> 2,5-Diamino-6-(5'-triphosphoryl-3',4'-trihydroxy-2'-oxopentyl)- amino-4-oxopyrimidine  (intracellular)
   Genes: Dpse_GA25103

19. GTP 8,9-lyase (cyclic pyranopterin monophosphate-forming), EC 4.1.99.18
   H2O + GTP <-> diphosphate(3-) + cyclic pyranopterin monophosphate hydrate  (intracellular)
   Genes: Dpse_GA17248 or Dpse_GA23788

20. R09395
   cyclic pyranopterin monophosphate hydrate + 2 a sulfur acceptor <-> Molybdopterin  (intracellular)
   Genes: Dpse_GA10181

21. 2-Amino-4-hydroxy-6-(erythro-1,2,3-trihydroxypropyl) dihydropteridine triphosphate phosphohydrolase (alkaline optimum), EC 3.1.3.1
   3 H2O + 7,8-dihydroneopterin 3'-triphosphate(4-) <-> 2 H(+) + 3 phosphate + 7,8-dihydroneopterin  (intracellular)
   Genes: Dpse_GA10422 or Dpse_GA10582 or Dpse_GA13119 or Dpse_GA14786 or Dpse_GA17037 or Dpse_GA17199 or Dpse_GA18693 or Dpse_GA20828 or Dpse_GA20850 or Dpse_GA24639

22. 2-amino-4-hydroxy-6-(erythro-1,2,3-trihydroxypropyl) dihydropteridine triphosphate lyase, EC 4.2.3.12
   H(+) + triphosphate(4-) + 6-pyruvoyl-5,6,7,8-tetrahydropterin <-> H(+) + 7,8-dihydroneopterin 3'-triphosphate(4-)  (intracellular)
   Genes: Dpse_GA29012

23. 7,8-dihydroneopterin 3'-triphosphate acetaldehyde-lyase (6-carboxy-5,6,7,8-tetrahydropterin and triphosphate-forming), EC 4.1.2.50
   H(+) + H2O + 7,8-dihydroneopterin 3'-triphosphate(4-) <-> 2 H(+) + 6-carboxy-5,6,7,8-tetrahydropterin + triphosphate(4-) + acetaldehyde  (intracellular)
   Genes: Dpse_GA29012

Genes: Dpse_GA13324, Dpse_GA11411, Dpse_GA15391, Dpse_GA18340, Dpse_GA25103, Dpse_GA16720, Dpse_GA10422, Dpse_GA10582, Dpse_GA13119, Dpse_GA14786, Dpse_GA17037, Dpse_GA17199, Dpse_GA18693, Dpse_GA20828, Dpse_GA20850, Dpse_GA24639, Dpse_GA29012, Dpse_GA17248, Dpse_GA23788, Dpse_GA10181

Subsystem: Folate biosynthesis